Menaquinone biosynthesis in Microbacterium lacticum

Class: Quinol/quinone metabolism. Proteins placed by automatic annotation (unreviewed entries).

Sub-pathway: menaquinol from 1,4-dihydroxy-2-naphthoate
Step 1 of 2: 1,4-dihydroxy-2-naphthoate polyprenyltransferase (EC 2.5.1.74). Genes: menA (FHX68_1645, A0A4Y3ULX1)
  an all-trans-polyprenyl diphosphate + 1,4-dihydroxy-2-naphthoate + H(+) = a 2-demethylmenaquinol + CO2 + diphosphate [RHEA:26478]
Step 2 of 2: demethylmenaquinone methyltransferase (EC 2.1.1.163). Genes: menG (FHX68_1637, A0A4Y3UP71)
  a 2-demethylmenaquinol + S-adenosyl-L-methionine = a menaquinol + S-adenosyl-L-homocysteine + H(+) [RHEA:42640]

Not placed at a step:
Member: o-succinylbenzoate synthase (EC 4.2.1.113). Genes: menC (FHX68_1656, A0A4Y3UJ06)
  (1R,6R)-6-hydroxy-2-succinyl-cyclohexa-2,4-diene-1-carboxylate = 2-succinylbenzoate + H2O [RHEA:10196]
Member: 2-succinyl-5-enolpyruvyl-6-hydroxy-3-cyclohexene-1-carboxylic-acid synthase (EC 2.2.1.9). Genes: menD (FHX68_1642, A0A4Y3UMR4)
  isochorismate + 2-oxoglutarate + H(+) = 5-enolpyruvoyl-6-hydroxy-2-succinyl-cyclohex-3-ene-1-carboxylate + CO2 [RHEA:25593]
Member: 1,4-dihydroxy-2-naphthoyl-CoA synthase (EC 4.1.3.36). Genes: menB (FHX68_1649, A0A4Y3UK44)
  2-succinylbenzoyl-CoA + H(+) = 1,4-dihydroxy-2-naphthoyl-CoA + H2O [RHEA:26562]
